folate polyglutamylation II

Organism: Zea mays CML322
Source: MaizeGDB_E2P2_CML322 E2P2 pathway table (computationally predicted pathway/genome database)

Steps:
1. a tetrahydrofolate + n-1 H2O => 5,6,7,8-tetrahydrofolate + n-1 L-glutamate (EC 3.4.19.9; RXN-3741)
   enzyme: folate gamma-glutamyl hydrolase, encoded by Zm00025ab011160, Zm00025ab145960, Zm00025ab344280, Zm00025ab366740
   follows step 2
2. a folylpolyglutamate(n) + L-glutamate + ATP => a folylpolyglutamate(n) + phosphate + ADP (EC 6.3.2.17; RXN-3742)
   enzyme: tetrahydrofolate synthase, encoded by Zm00025ab046090, Zm00025ab289520, Zm00025ab419800

Genes (7): Zm00025ab011160, Zm00025ab145960, Zm00025ab344280, Zm00025ab366740, Zm00025ab046090, Zm00025ab289520, Zm00025ab419800

Identifier: PWY-2161B-PMN
Pathway class: Folate Biosynthesis
Linked pathways: tetrahydrofolate biosynthesis II

Summary (from the reference record of this pathway):
General background: Folates represent key compounds involved in one-carbon metabolism including the biosynthesis of methionine, purines, thymidylate and panthotenate [PMID 11337394]. In general, tetrahydrofolates have a γ-linked polyglutamyl tail with up to seven residues linked to the first glutamate which are subject to ongoing synthesis and turnover [PMID 11960743]. The polyglutamyl tail has been discussed as critical pre-condition for enzyme activity; whereas in contrast to that most carriers prefer monoglutamates [PMID 11310973] About the pathway: There are two enzymes involved in this pathway, the folylpolyglutamate synthase that catalyzes the conversion of folates to polyglutamates and the γ-glutamyl hydrolase (also referred to as pteroyl-γ-glutamyl hydrolase that catalyzes the opposite reaction. Both folypolylglutamate synthase and γ-glutamyl hydrolase exist in Arabidopsis as small gene families. Three cDNA's encoded for folylpolyglutamate synthetase activity (FPGS) but did not exhibit any dihydrofolate synthetase activity (DHFS). The FPGS in generating the polyglutamylated isoforms prevent the transport of unconjugated tetrahydrofolates and process their cell-compartment-dependent biosynthesis [PMID 11752472]. The γ-glutamyl hydrolase has been shown to exist in Arabidopsis in a small family of genes that are tandemly arranged on chromosome 1. Two out of those three genes encoding for the hydrolase have been recombinant expressed and partially characterized in E. coli. They differ in terms of their cleavage pattern indicating that they may complement each other in hydrolyzing the polyglutamyl tail in vivo [PMID 15961386]. It is also interesting to notice the finding that folate deglutamylation may occur extracellularly in plants although the physiological meaning remains to be determined [PMID 8912628].
